A KEGG organism pathway
Organism: Entamoeba histolytica (Eukaryotes > Protists > Amoebozoa > Entamoeba)
Genes are placed on KEGG's reference pathway by orthology. The organism may not use every step.

Reactions
- Pyruvate <=> Phosphoenolpyruvate. ATP + Pyruvate + Orthophosphate <=> AMP + Phosphoenolpyruvate + Diphosphate (R00206, EC 2.7.9.1). Catalysed by pyruvate, orthophosphate dikinase: 3.t00080 (EHI_009530).
- Acetyl phosphate <=> Acetate. ATP + Acetate <=> ADP + Acetyl phosphate (R00315, EC 2.7.2.1). Catalysed by acetate kinase: 19.t00045 (EHI_170010).
- Oxaloacetate <=> (S)-Malate. (S)-Malate + NAD+ <=> Oxaloacetate + NADH + H+ (R00342, EC 1.1.1.37). Catalysed by malate dehydrogenase: 24.t00003 (EHI_152670), 195.t00006 (EHI_030810); malate dehydrogenase: 8.t00059 (EHI_067860).
- Phosphoenolpyruvate => Pyruvate. ATP + Pyruvate <=> ADP + Phosphoenolpyruvate (R00200, EC 2.7.1.40). Catalysed by pyruvate kinase: 345.t00008 (EHI_098420).
- (S)-Malate <=> Pyruvate. (S)-Malate + NAD+ <=> Pyruvate + CO2 + NADH + H+ (R00214, EC 1.1.1.38). Catalysed by malate dehydrogenase (oxaloacetate-decarboxylating): 425.t00002 (EHI_044970), EHI_050330.
- Phosphoenolpyruvate => Pyruvate. Nucleoside triphosphate + Pyruvate <=> NDP + Phosphoenolpyruvate (R02320, EC 2.7.1.40). Catalysed by pyruvate kinase: 345.t00008.
- Oxaloacetate <=> Phosphoenolpyruvate. Diphosphate + Oxaloacetate <=> Orthophosphate + Phosphoenolpyruvate + CO2 (R00346, EC 4.1.1.38). Catalysed by phosphoenolpyruvate carboxykinase (diphosphate): 44.t00030 (EHI_166920), 34.t00028 (EHI_198620), 195.t00013 (EHI_030750).
- Ethanol <=> Acetaldehyde. Ethanol + NADP+ <=> Acetaldehyde + NADPH + H+ (R00746, EC 1.1.1.2). Catalysed by alcohol dehydrogenase (NADP+): 73.t00013 (EHI_039190), 34.t00053 (EHI_198760).
- Acetaldehyde <=> Acetyl-CoA. Acetaldehyde + CoA + NAD+ <=> Acetyl-CoA + NADH + H+ (R00228, EC 1.2.1.10). Catalysed by acetaldehyde dehydrogenase / alcohol dehydrogenase: 124.t00001 (EHI_150490), 22.t00022 (EHI_160940), EHI_024240.
- Acetaldehyde <=> Acetate. Acetaldehyde + NAD+ + H2O <=> Acetate + NADH + H+ (R00710, EC 1.2.1.3). Catalysed by aldehyde dehydrogenase (NAD+): 11.t00020 (EHI_042140).
- Ethanol <=> Acetaldehyde. Ethanol + NAD+ <=> Acetaldehyde + NADH + H+ (R00754, EC 1.1.1.1). Catalysed by acetaldehyde dehydrogenase / alcohol dehydrogenase: 124.t00001, 22.t00022, EHI_024240.
- (R)-S-Lactoylglutathione => (R)-Lactate. (R)-S-Lactoylglutathione + H2O <=> Glutathione + (R)-Lactate (R01736, EC 3.1.2.6). Catalysed by hydroxyacylglutathione hydrolase: 61.t00038 (EHI_068560).

Compounds on the reference map, across all species
Pyruvate; Acetyl-CoA; Acetate; Oxaloacetate; Succinate; Formate; Thiamin diphosphate; Phosphoenolpyruvate; Malonyl-CoA; Acetaldehyde; Fumarate; (S)-Malate; (S)-Lactate; Acetyl phosphate; (R)-Lactate; Acetoacetyl-CoA; (S)-Lactaldehyde; Ethanol; Methylglyoxal; (R)-Lactaldehyde; (R)-2-Hydroxybutane-1,2,4-tricarboxylate; (R)-2-Ethylmalate; alpha-Isopropylmalate; Acetylenedicarboxylate; (R)-S-Lactoylglutathione; 2-Hydroxyethylenedicarboxylate; 2-(alpha-Hydroxyethyl)thiamine diphosphate; Acetyl adenylate; 2-Propylmalate; Enzyme N6-(lipoyl)lysine; Enzyme N6-(dihydrolipoyl)lysine; [Dihydrolipoyllysine-residue acetyltransferase] S-acetyldihydrolipoyllysine

The pathway described above: Pyruvate metabolism - Entamoeba histolytica
KEGG pathway ehi00620
Class: Metabolism > Carbohydrate metabolism

Related pathways
- Glycolysis / Gluconeogenesis; Fatty acid biosynthesis; Alanine, aspartate and glutamate metabolism; Glycine, serine and threonine metabolism; Valine, leucine and isoleucine biosynthesis; Glyoxylate and dicarboxylate metabolism; Butanoate metabolism; Nicotinate and nicotinamide metabolism
